RFFL: predicted functional interactions
Reactome functional interaction network. Organism: Homo sapiens.

RFFL has a predicted functional interaction (classifier score) with RNF34 (0.94), SH3RF1 (0.91).